Organism: Schrenkiella parvula
Source: MapMan bin assignment (PLAZA 5.0)

Genes assigned to this bin (3):
- Sp1g16070
- Sp5g21710
- Sp5g28870

MapMan bin: DNA damage response > nucleotide excision repair (NER) > multi-functional TFIIh complex > CAK kinase module > cyclin-dependent kinase subunit
Identifier: 14.6.3.1.3
Parent bin: DNA damage response > nucleotide excision repair (NER) > multi-functional TFIIh complex > CAK kinase module
